Clusters of the STRING functional association network
Organism: Arabidopsis thaliana

Iron ion homeostasis, and Nicotianamine synthase: FRO3, IREG2, OPT3, NAS3, IRT2, HMA3, FRO2, FIT, YSL3, IRT1, FER1, YSL1, BHLH104, IRT3, BTS, ZIF1, BHLH115, NAS4, ILR3, NAS2, NRAMP4, BHLH101, BHLH34, MTPA2, ORG3, ORG2, MTPC3, BHLH47, VIT1, BHLH100
Mixed, incl. Cellular response to iron ion starvation, and Transcription factor ILR3-like: FRO3, OPT3, NAS3, FRO2, FIT, YSL3, IRT1, FER1, YSL1, BHLH104, BTS, ZIF1, BHLH115, NAS4, ILR3, NRAMP4, BHLH101, BHLH34, ORG3, ORG2, BHLH47, VIT1, BHLH100
Cellular response to iron ion starvation, and Transcription factor ILR3-like: FRO3, FRO2, FIT, IRT1, BHLH104, BTS, ZIF1, BHLH115, NAS4, ILR3, BHLH101, BHLH34, ORG3, ORG2, BHLH47, BHLH100
Mixed, incl. Cellular response to iron ion starvation, and Transcription factor ILR3-like: FRO3, FRO2, IRT1, BHLH104, ZIF1, NAS4, ILR3, BHLH101, ORG3, BHLH47, BHLH100
Cellular response to iron ion starvation, and Nicotianamine synthase protein: FRO3, ZIF1, NAS4, ORG3, BHLH47
Mixed, incl. Iron chelate transmembrane transporter activity, and Ferritin: OPT3, YSL3, FER1, NRAMP4, VIT1
Cobalt ion transport, and Cation efflux protein, cytoplasmic domain superfamily: IREG2, IRT2, HMA3, MTPA2, MTPC3
Splicing factor 3A subunit 1: T5E21.18, F4IWK8_ARATH, dl4140w, F6E13.9, T5E21.13, F15M7.5
Induced systemic resistance, ethylene mediated signaling pathway, and Coumarin metabolic process: BGLU42, S8H, ABCG37, MYB72, CYP82C4
Ferric-chelate reductase (NADH) activity, and Iron chelate transmembrane transporter activity: YSL2, FRO8, NAS1, FRO1-2, NRAMP1
Mixed, incl. Regulation of iron ion transport, and CGLD27-like: F25A4.26, AVT6B, T11J7.15, F12F1.10, T3F24.21, K18I23.5, CGLD27, PAP14-2, F17A17.6, GRF11, DJC77, T2P11.11
Mixed, incl. Positive regulation of iron ion transport, and 14-3-3 protein, conserved site: F12F1.10, T3F24.21, K18I23.5, PAP14-2, GRF11, T2P11.11
Mixed, incl. CGLD27-like, and Iron ion import across plasma membrane: F25A4.26, AVT6B, T11J7.15, CGLD27, F17A17.6, DJC77
Mixed, incl. ABC transporter, CbiO/EcfA subunit, and Ferroportin-1: FRO7, ABCI11, IREG3, MFL1, TIC21
Zinc ion transport, and Manganese ion transmembrane transport: F4HNW4_ARATH, T3F17.3, ZIP4-2, ZIP5, CMT1, HMA4, ZIP6, MTP11, OPT7, ZIP9, MTP10, MTPB, MTPC2, BZIP23, MTPC4, MTPC1, BZIP19, ZIP7, T30G6.16, ZTP29, CAX4, PAM71, ZIP11, NRAMP2, UNE2, F17O14.12, ZIP12, PCR2, MTPA1, IAR1, NRAMP6, MTP9, MTP12, ZIP3, NRAMP5, NRAMP3, ECA3, HMA2, MTP1
Zinc ion transport, and Dimerisation domain of Zinc Transporter: F4HNW4_ARATH, T3F17.3, ZIP4-2, ZIP5, HMA4, ZIP6, OPT7, ZIP9, MTP10, MTPB, MTPC2, BZIP23, MTPC4, MTPC1, BZIP19, ZIP7, ZTP29, CAX4, ZIP11, UNE2, F17O14.12, ZIP12, PCR2, MTPA1, IAR1, NRAMP6, MTP9, MTP12, ZIP3, NRAMP5, NRAMP3, HMA2, MTP1
Zinc ion transmembrane transport, and NRAMP family: ZIP4-2, ZIP5, HMA4, ZIP6, OPT7, ZIP9, BZIP23, BZIP19, ZIP7, ZTP29, CAX4, ZIP11, UNE2, F17O14.12, ZIP12, PCR2, IAR1, NRAMP6, ZIP3, NRAMP5, NRAMP3, HMA2, MTP1
Cadmium ion transmembrane transport, and Calcium/proton exchanger CAX-like: HMA4, ZIP6, CAX4, UNE2, PCR2, NRAMP6, NRAMP5, NRAMP3, HMA2, MTP1
Mixed, incl. Response to cobalt ion, and Calcium/proton exchanger CAX-like: HMA4, ZIP6, CAX4, NRAMP3, MTP1
Zinc/iron permease: ZIP4-2, ZIP9, BZIP23, BZIP19, ZIP7, ZTP29, ZIP11, F17O14.12, ZIP12, IAR1, ZIP3
Zinc/iron permease: ZIP7, ZTP29, F17O14.12, IAR1, ZIP3
Cation efflux family: MTPB, MTPC2, MTPC4, MTPC1, MTP9, MTP12
Spliceosomal tri-snRNP complex, and PROCN domain: AT3G55935, GFL, MRA19.19, LIS, F18O19.12, BRR2B, RH21, Q1PEF1_ARATH, Q570S3_ARATH, K3K7.13, Q6NMD4_ARATH, ZOP1, Q84VW3_ARATH, F28I16.70, F17A22.3, PRP31, RH22, RDM16, F24K9.17, YLS8, RH44, T8M16_120, DOT2, SMD3B, CLO, T3P4.4, smB, SMD1B, PRP8B, STA1, CYP22
Response to manganese ion, and Gdt1 family: CMT1, MTP11, T30G6.16, PAM71, NRAMP2, ECA3
Mixed, incl. Copper transport, and Copper/zinc superoxide dismutase (SODC): PAA2, HIPP23, CSD2, CCH, COPT1, SPL7, FRO4, COPT5, ATX1, FRO5, CCS, Q9LHF4_ARATH, HIPP06, HMA1, RAN1-2, HMA5, COPT2, PAA1-2, CCS1
Copper transport, and Copper/zinc superoxide dismutase (SODC): CSD2, CCH, COPT1, SPL7, FRO4, COPT5, ATX1, FRO5, CCS, HMA1, HMA5, COPT2, PAA1-2, CCS1
Copper transport, and Copper/zinc superoxide dismutase (SODC): CSD2, CCH, COPT5, ATX1, CCS, HMA1, HMA5, CCS1
Ctr copper transporter, and Response to copper ion starvation: COPT1, SPL7, FRO4, FRO5, COPT2
Spliceosomal tri-snRNP complex, and PROCN domain: GFL, LIS, F18O19.12, BRR2B, RH21, Q570S3_ARATH, Q6NMD4_ARATH, Q84VW3_ARATH, F28I16.70, F17A22.3, RH22, F24K9.17, YLS8, RH44, DOT2, SMD3B, CLO, smB, SMD1B, PRP8B, STA1
P-type divalent copper transporter activity, and Heavy metal-associated isoprenylated plant protein 1/3/5/6: PAA2, HIPP23, Q9LHF4_ARATH, HIPP06, RAN1-2
Mostly uncharacterized, incl. Protein of unknown function DUF4079, and Regulation of red or far-red light signaling pathway: AT3G61410, SAUR13, SBT2.4, SCPL31, RFI2, ATH1, SCRL28, Q1G3Z0_ARATH, F4I1.22, T16L1.90, Dl4875c, ARF32, ZIP8, Q8S8F1_ARATH, GSO2, MCL19.11, BHLH95, F16L1.2, F8F6.30, ATL35, F17A9.4, F11F19.24, F24J5.11, F7A19.27, NAC035, T16F16.23
Mostly uncharacterized, incl. Protein of unknown function DUF4079, and Regulation of red or far-red light signaling pathway: AT3G61410, SAUR13, SCPL31, RFI2, ATH1, SCRL28, Q1G3Z0_ARATH, F4I1.22, Dl4875c, ARF32, ZIP8, Q8S8F1_ARATH, MCL19.11, ATL35, F11F19.24, F24J5.11, F7A19.27, NAC035, T16F16.23
Mostly uncharacterized, incl. Protein of unknown function DUF4079, and Gdt1 family: AT3G61410, SCPL31, SCRL28, Q1G3Z0_ARATH, ZIP8, Q8S8F1_ARATH, MCL19.11, ATL35, F11F19.24, F24J5.11, F7A19.27
Mixed, incl. Protein of unknown function DUF599, and Glucose-methanol-choline oxidoreductase: SCRL28, Q1G3Z0_ARATH, MCL19.11, F11F19.24, F7A19.27
U5 snRNP, and SART-1 family: GFL, BRR2B, Q570S3_ARATH, Q6NMD4_ARATH, Q84VW3_ARATH, F17A22.3, F24K9.17, YLS8, DOT2, SMD3B, CLO, smB, SMD1B, PRP8B, STA1
Mixed, incl. Regulation of red or far-red light signaling pathway, and E3 ubiquitin-protein ligase RNF5/RNF185-like: RFI2, ATH1, F4I1.22, Dl4875c, NAC035, T16F16.23
Mixed, incl. Regulation of cell fate specification, and Seed morphogenesis: SBT2.4, T16L1.90, GSO2, BHLH95, F8F6.30, F17A9.4
U5 snRNP, and SART-1 family: Q570S3_ARATH, Q84VW3_ARATH, F17A22.3, F24K9.17, YLS8, SMD3B, CLO, smB, SMD1B, STA1
Mixed, incl. Late embryogenesis abundant protein At5g17165-like, and Regulation of iron ion transport: F14D16.3, MKP11, UGT75D1, F1N20.210, Q56Y35_ARATH, T17B22.16, MKP11.4, MKP11.3, ENH1, T17B22.15, ILL5
Late embryogenesis abundant protein At5g17165-like, and B-cell receptor-associated protein 29/31: MKP11, T17B22.16, MKP11.4, MKP11.3, ENH1, T17B22.15
